Organism: Asparagus officinalis
Source: MapMan bin assignment (PLAZA 5.0)

Genes assigned to this bin (5):
evm.TU.AsparagusV1_01.1560.V1.1, evm.TU.AsparagusV1_08.3602.V1.1, evm.TU.AsparagusV1_01.886.V1.1, evm.TU.AsparagusV1_07.2249.V1.1, evm.TU.AsparagusV1_04.2405.V1.1

MapMan bin: Phytohormone action > brassinosteroid > perception and signal transduction > receptor complex > signalling protein kinase (BSK)
Identifier: 11.3.2.1.4
Parent bin: Phytohormone action > brassinosteroid > perception and signal transduction > receptor complex
